Organism: Mus musculus (translated from human by orthology)

Regulation collected from pathway and interaction resources:
Ar (Androgen receptor) regulates transcription of [this gene product] [HTRIdb; PMID 20610535]

Target: Tpcn1
Identifier: Q9EQJ0
Protein name: Two pore calcium channel protein 1